One subsystem of EMBL GEMs Nostoc punctiforme PCC 73102 ATCC 29133 PCC 73102, a genome-scale metabolic model of Nostoc punctiforme PCC 73102 ATCC 29133 PCC 73102: 28 reactions and 27 genes.
The model file names no subsystems; reactions are grouped by the subsystem or pathway that their identifiers have in BiGG, VMH, KEGG or MetaCyc, so a group may be only a fragment of its pathway.

- N2-Acetyl-L-ornithine + H2O -> Acetate + Ornithine in the cytosol. Acetylornithine deacetylase (EC 3.5.1.16), no gene assigned.
- Carbamoyl phosphate + Ornithine <-> L-Citrulline + H+ + Phosphate in the cytosol. Ornithine carbamoyltransferase (EC 2.1.3.3), encoded by WP_012410808.1.
- L-Aspartate + ATP + L-Citrulline -> AMP + N(omega)-(L-Arginino)succinate + H+ + Diphosphate in the cytosol. Argininosuccinate synthase (EC 6.3.4.5), encoded by WP_012411812.1.
- N(omega)-(L-Arginino)succinate <-> L-Arginine + Fumarate in the cytosol. Argininosuccinate lyase (EC 4.3.2.1), encoded by WP_012412072.1.
- L-Arginine + H+ -> Agmatine + CO2 in the cytosol. Arginine decarboxylase (EC 4.1.1.19), encoded by WP_012412497.1.
- Agmatine + H2O -> Putrescine + Urea in the cytosol. Agmatinase (EC 3.5.3.11), encoded by WP_012412266.1.
- 2-Oxoglutarate + Putrescine -> 4-Aminobutanal + L-Glutamate in the cytosol. Putrescine Transaminase (EC 2.6.1.82), no gene assigned.
- 4-Aminobutanal + H2O + NAD+ -> 4-Aminobutanoate + 2 H+ + NADH in the cytosol. Aminobutyraldehyde dehydrogenase (EC 1.2.1.3), encoded by WP_012407600.1.
- 4-Aminobutanoate + 2-Oxoglutarate -> L-Glutamate + Succinic semialdehyde in the cytosol. 4-aminobutyrate transaminase (EC 2.6.1.19), encoded by WP_012408608.1 or WP_012410441.1 or WP_012411258.1.
- Acetyl-CoA + L-Glutamate -> N-Acetyl-L-glutamate + CoA + H+ in the cytosol. N-acetylglutamate synthase (EC 2.3.1.1), encoded by WP_012408920.1 or WP_012409047.1 or WP_041565231.1.
- N-Acetyl-L-glutamate + ATP -> N-Acetyl-L-glutamyl 5-phosphate + ADP in the cytosol. Acetylglutamate kinase (EC 2.7.2.8), encoded by WP_012412507.1.
- N-Acetyl-L-glutamate 5-semialdehyde + NADP+ + Phosphate <-> N-Acetyl-L-glutamyl 5-phosphate + H+ + NADPH in the cytosol. N-acetyl-g-glutamyl-phosphate reductase (EC 1.2.1.38), encoded by WP_012409887.1 or WP_041565990.1.
- N2-Acetyl-L-ornithine + 2-Oxoglutarate <-> N-Acetyl-L-glutamate 5-semialdehyde + L-Glutamate in the cytosol. Acetylornithine transaminase (EC 2.6.1.11), encoded by WP_012408608.1 or WP_012411258.1.
- ATP + L-Glutamate -> ADP + L-Glutamate 5-phosphate in the cytosol. Glutamate 5-kinase (EC 2.7.2.11), encoded by WP_012407137.1.
- L-Glutamate 5-phosphate + H+ + NADPH -> L-Glutamate 5-semialdehyde + NADP+ + Phosphate in the cytosol. Glutamate-5-semialdehyde dehydrogenase (EC 1.2.1.41), encoded by WP_012407092.1 or WP_012412667.1.
- L-Glutamate + 2-keto-4-methylthiobutyrate -> 2-Oxoglutarate + L-Methionine in the cytosol. 2-keto-4-methylthiobutyrate transamination (EC 2.6.1.5, 2.6.1.57), no gene assigned.
- H2O + NADP+ + Succinic semialdehyde -> 2 H+ + NADPH + Succinate in the cytosol. Succinate-semialdehyde dehydrogenase (NADP) (EC 1.2.1.79), encoded by WP_012409694.1 or WP_012410950.1.
- S-Adenosylmethioninamine + Putrescine -> 5-Methylthioadenosine + H+ + Spermidine in the cytosol. Spermidine synthase (EC 2.5.1.16), no gene assigned.
- 5-Methylthioadenosine + Phosphate -> Adenine + 5-Methylthio-5-deoxy-D-ribose 1-phosphate in the cytosol. 5  methylthioadenosine phosphorylase (EC 2.4.2.28), encoded by WP_012412801.1.
- 5-Methylthio-5-deoxy-D-ribose 1-phosphate <-> 5-Methylthio-5-deoxy-D-ribulose 1-phosphate in the cytosol. 5-methylthioribose-1-phosphate isomerase (EC 5.3.1.23), encoded by WP_012411724.1.
- 5-Methylthio-5-deoxy-D-ribulose 1-phosphate -> H2O + 2,3-diketo-5-methylthio-1-phosphopentane in the cytosol. 5-Methylthio-5-deoxy-D-ribulose 1-phosphate dehydratase (EC 4.2.1.109), no gene assigned.
- 3 H2O + 2,3-diketo-5-methylthio-1-phosphopentane -> Formate + 6 H+ + Phosphate + 2-keto-4-methylthiobutyrate in the cytosol. 2 3 diketo 5 methylthio 1 phosphopentane degradation reaction, no gene assigned.
- S-Adenosyl-L-methionine + H+ -> S-Adenosylmethioninamine + CO2 in the cytosol. Adenosylmethionine decarboxylase (EC 4.1.1.50), no gene assigned.
- 2 ATP + L-Glutamine + H2O + Bicarbonate -> 2 ADP + Carbamoyl phosphate + L-Glutamate + 2 H+ + Phosphate in the cytosol. Carbamoyl-phosphate synthase (glutamine-hydrolysing) (EC 6.3.5.5), encoded by WP_012408103.1 or (WP_012407939.1 and WP_012412039.1).
- 1-Pyrroline-5-carboxylate + 2 H2O + NAD+ -> L-Glutamate + H+ + NADH in the cytosol. 1-pyrroline-5-carboxylate dehydrogenase (EC 1.5.1.12), encoded by WP_012411569.1.
- 1-Pyrroline-5-carboxylate + 2 H+ + NADPH -> NADP+ + L-Proline in the cytosol. Pyrroline-5-carboxylate reductase (EC 1.5.1.2), encoded by WP_012408386.1.
- FAD + L-Proline -> 1-Pyrroline-5-carboxylate + FADH2 + H+ in the cytosol. Proline dehydrogenase (EC 1.5.99.8), encoded by WP_012411569.1.
- 1-Pyrroline-5-carboxylate + 2 H+ + NADH -> NAD+ + L-Proline in the cytosol. Pyrroline-5-carboxylate reductase(nadh) (EC 1.5.99.8), encoded by WP_012408386.1.

Subsystem: Arginine and proline metabolism